2-deoxy-D-ribose 1-phosphate degradation in Methylacidimicrobium tartarophylax

Class: Carbohydrate degradation. Proteins placed by automatic annotation (unreviewed entries).

Sub-pathway: D-glyceraldehyde 3-phosphate and acetaldehyde from 2-deoxy-alpha-D-ribose 1-phosphate
Step 2 of 2: deoxyribose-phosphate aldolase (EC 4.1.2.4). Genes: deoC (MAMT_00734, A0A5E6M9R1)
  2-deoxy-D-ribose 5-phosphate = D-glyceraldehyde 3-phosphate + acetaldehyde [RHEA:12821]
